Fatty acid synthesis in Natranaerovirga pectinivora DSM 24629
Subsystem of AGORA2 Natranaerovirga pectinivora DSM 24629, a genome-scale metabolic model of Natranaerovirga pectinivora DSM 24629, version 2.01. It holds 78 reactions and 6 genes.
Reactions are grouped by the subsystem they have in other AGORA2 strains.

reaction | equation | compartment | EC | gene rule | PMID
3-oxoacyl-[acyl-carrier-protein] synthase (n-C10:0) | H+ + Malonyl-[acyl-carrier protein] + Octanoyl-ACP (n-C8:0ACP) -> 3-Oxodecanoyl-[acyl-carrier protein] + acyl carrier protein + CO2 | cytoplasm | 2.3.1.41 | Natranaerovirga_pectinivora_DSM_24629__.RAST.CDS.2671 and Natranaerovirga_pectinivora_DSM_24629__.RAST.CDS.2666 | -
3-oxoacyl-[acyl-carrier-protein] reductase (n-C10:0) | 3-Oxodecanoyl-[acyl-carrier protein] + H+ + NADPH <-> (R)-3-Hydroxydecanoyl-[acyl-carrier protein] + NADP+ | cytoplasm | 1.1.1.100 | Natranaerovirga_pectinivora_DSM_24629__.RAST.CDS.2670 or Natranaerovirga_pectinivora_DSM_24629__.RAST.CDS.2240 or Natranaerovirga_pectinivora_DSM_24629__.RAST.CDS.1296 or Natranaerovirga_pectinivora_DSM_24629__.RAST.CDS.718 | -
10-methyl-undecanoyl-ACPmalonyl-[acyl-carrier-protein] C-acyltransferase (decarboxylating) | 10-methyl-undecanoyl-ACP + H+ + Malonyl-[acyl-carrier protein] -> 12-methyl-3-oxo-tridecanoyl-ACP + acyl carrier protein + CO2 | cytoplasm | 2.3.1.41 | Natranaerovirga_pectinivora_DSM_24629__.RAST.CDS.2671 and Natranaerovirga_pectinivora_DSM_24629__.RAST.CDS.2666 | -
12-methyl-3-oxo-tridecanoyl-ACPNADP+ oxidoreductase | 12-methyl-3-oxo-tridecanoyl-ACP + H+ + NADPH <-> 12-methyl-3-hydroxy-tridecanoyl-ACP + NADP+ | cytoplasm | 1.1.1.100 | Natranaerovirga_pectinivora_DSM_24629__.RAST.CDS.1296 or Natranaerovirga_pectinivora_DSM_24629__.RAST.CDS.2670 or Natranaerovirga_pectinivora_DSM_24629__.RAST.CDS.2240 or Natranaerovirga_pectinivora_DSM_24629__.RAST.CDS.718 | -
3-oxoacyl-[acyl-carrier-protein] synthase (n-C12:0) | Decanoyl-ACP (n-C10:0ACP) + H+ + Malonyl-[acyl-carrier protein] -> 3-Oxododecanoyl-[acyl-carrier protein] + acyl carrier protein + CO2 | cytoplasm | 2.3.1.41 | Natranaerovirga_pectinivora_DSM_24629__.RAST.CDS.2671 and Natranaerovirga_pectinivora_DSM_24629__.RAST.CDS.2666 | -
3-oxoacyl-[acyl-carrier-protein] reductase (n-C12:0) | 3-Oxododecanoyl-[acyl-carrier protein] + H+ + NADPH <-> (R)-3-Hydroxydodecanoyl-[acyl-carrier protein] + NADP+ | cytoplasm | 1.1.1.100 | Natranaerovirga_pectinivora_DSM_24629__.RAST.CDS.718 or Natranaerovirga_pectinivora_DSM_24629__.RAST.CDS.2670 or Natranaerovirga_pectinivora_DSM_24629__.RAST.CDS.2240 or Natranaerovirga_pectinivora_DSM_24629__.RAST.CDS.1296 | -
12-methyl-tridecanoyl-ACPmalonyl-[acyl-carrier-protein] C-acyltransferase (decarboxylating) | 12-methyl-tridecanoyl-ACP + H+ + Malonyl-[acyl-carrier protein] -> 14-methyl-3-oxo-pentadecanoyl-ACP + acyl carrier protein + CO2 | cytoplasm | 2.3.1.41 | Natranaerovirga_pectinivora_DSM_24629__.RAST.CDS.2666 and Natranaerovirga_pectinivora_DSM_24629__.RAST.CDS.2671 | -
14-methyl-3-oxo-pentadecanoyl-ACPNADP+ oxidoreductase | 14-methyl-3-oxo-pentadecanoyl-ACP + H+ + NADPH <-> 14-methyl-3-hydroxy-pentadecanoyl-ACP + NADP+ | cytoplasm | 1.1.1.100 | Natranaerovirga_pectinivora_DSM_24629__.RAST.CDS.1296 or Natranaerovirga_pectinivora_DSM_24629__.RAST.CDS.2240 or Natranaerovirga_pectinivora_DSM_24629__.RAST.CDS.2670 or Natranaerovirga_pectinivora_DSM_24629__.RAST.CDS.718 | -
3-oxoacyl-[acyl-carrier-protein] synthase (n-C14:0) | Dodecanoyl-ACP (n-C12:0ACP) + H+ + Malonyl-[acyl-carrier protein] -> 3-Oxotetradecanoyl-[acyl-carrier protein] + acyl carrier protein + CO2 | cytoplasm | 2.3.1.41 | Natranaerovirga_pectinivora_DSM_24629__.RAST.CDS.2671 and Natranaerovirga_pectinivora_DSM_24629__.RAST.CDS.2666 | -
3-oxoacyl-[acyl-carrier-protein] reductase (n-C14:0) | 3-Oxotetradecanoyl-[acyl-carrier protein] + H+ + NADPH <-> (R)-3-Hydroxytetradecanoyl-[acyl-carrier protein] + NADP+ | cytoplasm | 1.1.1.100 | Natranaerovirga_pectinivora_DSM_24629__.RAST.CDS.718 or Natranaerovirga_pectinivora_DSM_24629__.RAST.CDS.2670 or Natranaerovirga_pectinivora_DSM_24629__.RAST.CDS.2240 or Natranaerovirga_pectinivora_DSM_24629__.RAST.CDS.1296 | -
3-oxoacyl-[acyl-carrier-protein] synthase (n-C16:0) | H+ + Malonyl-[acyl-carrier protein] + Myristoyl-ACP (n-C14:0ACP) -> 3-Oxohexadecanoyl-[acyl-carrier protein] + acyl carrier protein + CO2 | cytoplasm | 2.3.1.41 | Natranaerovirga_pectinivora_DSM_24629__.RAST.CDS.2671 and Natranaerovirga_pectinivora_DSM_24629__.RAST.CDS.2666 | -
3-oxoacyl-[acyl-carrier-protein] reductase (n-C16:0) | 3-Oxohexadecanoyl-[acyl-carrier protein] + H+ + NADPH <-> R-3-hydroxypalmitoyl-[acyl-carrier protein] + NADP+ | cytoplasm | 1.1.1.100 | Natranaerovirga_pectinivora_DSM_24629__.RAST.CDS.1296 or Natranaerovirga_pectinivora_DSM_24629__.RAST.CDS.2670 or Natranaerovirga_pectinivora_DSM_24629__.RAST.CDS.2240 or Natranaerovirga_pectinivora_DSM_24629__.RAST.CDS.718 | -
3-oxoacyl-[acyl-carrier-protein] synthase (n-C18:0) | H+ + Malonyl-[acyl-carrier protein] + Palmitoyl-ACP (n-C16:0ACP) -> 3-Oxooctadecanoyl-[acyl-carrier protein] + acyl carrier protein + CO2 | cytoplasm | 2.3.1.41 | Natranaerovirga_pectinivora_DSM_24629__.RAST.CDS.2666 and Natranaerovirga_pectinivora_DSM_24629__.RAST.CDS.2671 | -
3-oxoacyl-[acyl-carrier-protein] reductase (n-C18:0) | 3-Oxooctadecanoyl-[acyl-carrier protein] + H+ + NADPH <-> (R)-3-Hydroxyoctadecanoyl-[acyl-carrier protein] + NADP+ | cytoplasm | 1.1.1.100 | Natranaerovirga_pectinivora_DSM_24629__.RAST.CDS.718 or Natranaerovirga_pectinivora_DSM_24629__.RAST.CDS.1296 or Natranaerovirga_pectinivora_DSM_24629__.RAST.CDS.2670 or Natranaerovirga_pectinivora_DSM_24629__.RAST.CDS.2240 | -
2-methylpropionyl-ACPmalonyl-[acyl-carrier-protein] C-acyltransferase (decarboxylating) | 2-methylpropionyl-ACP,isobutyryl-ACP + H+ + Malonyl-[acyl-carrier protein] -> 4-methyl-3-oxo-pentanoyl-ACP + acyl carrier protein + CO2 | cytoplasm | 2.3.1.41 | Natranaerovirga_pectinivora_DSM_24629__.RAST.CDS.2666 and Natranaerovirga_pectinivora_DSM_24629__.RAST.CDS.2671 | -
4-methyl-3-oxo-pentanoyl-ACPNADP+ oxidoreductase | 4-methyl-3-oxo-pentanoyl-ACP + H+ + NADPH <-> 4-methyl-3-hydroxy-pentanoyl-ACP + NADP+ | cytoplasm | 1.1.1.100 | Natranaerovirga_pectinivora_DSM_24629__.RAST.CDS.718 or Natranaerovirga_pectinivora_DSM_24629__.RAST.CDS.1296 or Natranaerovirga_pectinivora_DSM_24629__.RAST.CDS.2240 or Natranaerovirga_pectinivora_DSM_24629__.RAST.CDS.2670 | -
3-methylbutanoyl-ACPmalonyl-[acyl-carrier-protein] C-acyltransferase (decarboxylating) | 3-methylbutanoyl-ACP,isovaleryl-ACP + H+ + Malonyl-[acyl-carrier protein] -> 5-methyl-3-oxo-hexanoyl-ACP + acyl carrier protein + CO2 | cytoplasm | 2.3.1.41 | Natranaerovirga_pectinivora_DSM_24629__.RAST.CDS.2666 and Natranaerovirga_pectinivora_DSM_24629__.RAST.CDS.2671 | -
5-methyl-3-oxo-hexanoyl-ACPNADP+ oxidoreductase | 5-methyl-3-oxo-hexanoyl-ACP + H+ + NADPH <-> 5-methyl-3-hydroxy-hexanoyl-ACP + NADP+ | cytoplasm | 1.1.1.100 | Natranaerovirga_pectinivora_DSM_24629__.RAST.CDS.718 or Natranaerovirga_pectinivora_DSM_24629__.RAST.CDS.1296 or Natranaerovirga_pectinivora_DSM_24629__.RAST.CDS.2240 or Natranaerovirga_pectinivora_DSM_24629__.RAST.CDS.2670 | -
5-methyl-3-hydroxy-hexanoyl-ACP hydro-lyase | 5-methyl-3-hydroxy-hexanoyl-ACP -> 5-methyl-trans-hex-2-enoyl-ACP + H2O | cytoplasm | 4.2.1.59 | - | -
5mthex2eACP[c][e]:nad[c]P+ oxidoreductase (A-specific) | 5-methyl-trans-hex-2-enoyl-ACP + H+ + NADPH -> 5-methyl-hexanoyl-ACP + NADP+ | cytoplasm | 1.3.1.10 | - | -
5-methyl-hexanoyl-ACPmalonyl-[acyl-carrier-protein] C-acyltransferase (decarboxylating) | 5-methyl-hexanoyl-ACP + H+ + Malonyl-[acyl-carrier protein] -> 7-methyl-3-oxo-octanoyl-ACP + acyl carrier protein + CO2 | cytoplasm | 2.3.1.41 | Natranaerovirga_pectinivora_DSM_24629__.RAST.CDS.2666 and Natranaerovirga_pectinivora_DSM_24629__.RAST.CDS.2671 | -
7-methyl-3-oxo-octanoyl-ACPNADP+ oxidoreductase | 7-methyl-3-oxo-octanoyl-ACP + H+ + NADPH <-> 7-methyl-3-hydroxy-octanoyl-ACP + NADP+ | cytoplasm | 1.1.1.100 | Natranaerovirga_pectinivora_DSM_24629__.RAST.CDS.718 or Natranaerovirga_pectinivora_DSM_24629__.RAST.CDS.1296 or Natranaerovirga_pectinivora_DSM_24629__.RAST.CDS.2670 or Natranaerovirga_pectinivora_DSM_24629__.RAST.CDS.2240 | -
7-methyl-3-hydroxy-octanoyl-ACP hydro-lyase | 7-methyl-3-hydroxy-octanoyl-ACP -> 7-methyl-trans-oct-2-enoyl-ACP + H2O | cytoplasm | 4.2.1.59 | - | -
7mtoct2eACP[c][e]:nad[c]P+ oxidoreductase (A-specific) | 7-methyl-trans-oct-2-enoyl-ACP + H+ + NADPH -> 7-methyl-octanoyl-ACP + NADP+ | cytoplasm | 1.3.1.10 | - | -
7-methyl-octanoyl-ACPmalonyl-[acyl-carrier-protein] C-acyltransferase (decarboxylating) | 7-methyl-octanoyl-ACP + H+ + Malonyl-[acyl-carrier protein] -> 9-methyl-3-oxo-decanoyl-ACP + acyl carrier protein + CO2 | cytoplasm | 2.3.1.41 | Natranaerovirga_pectinivora_DSM_24629__.RAST.CDS.2666 and Natranaerovirga_pectinivora_DSM_24629__.RAST.CDS.2671 | -
9-methyl-3-oxo-decanoyl-ACPNADP+ oxidoreductase | 9-methyl-3-oxo-decanoyl-ACP + H+ + NADPH <-> 9-methyl-3-hydroxy-decanoyl-ACP + NADP+ | cytoplasm | 1.1.1.100 | Natranaerovirga_pectinivora_DSM_24629__.RAST.CDS.1296 or Natranaerovirga_pectinivora_DSM_24629__.RAST.CDS.2670 or Natranaerovirga_pectinivora_DSM_24629__.RAST.CDS.2240 or Natranaerovirga_pectinivora_DSM_24629__.RAST.CDS.718 | -
9-methyl-3-hydroxy-decanoyl-ACP hydro-lyase | 9-methyl-3-hydroxy-decanoyl-ACP -> 9-methyl-trans-dec-2-enoyl-ACP + H2O | cytoplasm | 4.2.1.59 | - | -
9mtdec2eACP[c][e]:nad[c]P+ oxidoreductase (A-specific | 9-methyl-trans-dec-2-enoyl-ACP + H+ + NADPH -> 9-methyl-decanoyl-ACP + NADP+ | cytoplasm | 1.3.1.10 | - | -
9-methyl-decanoyl-ACPmalonyl-[acyl-carrier-protein] C-acyltransferase (decarboxylating) | 9-methyl-decanoyl-ACP + H+ + Malonyl-[acyl-carrier protein] -> 11-methyl-3-oxo-dodecanoyl-ACP + acyl carrier protein + CO2 | cytoplasm | 2.3.1.41 | Natranaerovirga_pectinivora_DSM_24629__.RAST.CDS.2666 and Natranaerovirga_pectinivora_DSM_24629__.RAST.CDS.2671 | -
11-methyl-3-oxo-dodecanoyl-ACPNADP+ oxidoreductase | 11-methyl-3-oxo-dodecanoyl-ACP + H+ + NADPH <-> 11-methyl-3-hydroxy-dodecanoyl-ACP + NADP+ | cytoplasm | 1.1.1.100 | Natranaerovirga_pectinivora_DSM_24629__.RAST.CDS.2670 or Natranaerovirga_pectinivora_DSM_24629__.RAST.CDS.2240 or Natranaerovirga_pectinivora_DSM_24629__.RAST.CDS.1296 or Natranaerovirga_pectinivora_DSM_24629__.RAST.CDS.718 | -
11-methyl-3-hydroxy-dodecanoyl-ACP hydro-lyase | 11-methyl-3-hydroxy-dodecanoyl-ACP -> 11-methyl-trans-dodec-2-enoyl-ACP + H2O | cytoplasm | 4.2.1.59 | - | -
11-methyl-trans-dodec-2-enoyl-ACPNAD+ oxidoreductase (A-specific) | 11-methyl-trans-dodec-2-enoyl-ACP + H+ + NADH -> 11-methyl-dodecanoyl-ACP + NAD+ | cytoplasm | 1.3.1.9 | - | -
11-methyl-dodecanoyl-ACPmalonyl-[acyl-carrier-protein] C-acyltransferase (decarboxylating) | 11-methyl-dodecanoyl-ACP + H+ + Malonyl-[acyl-carrier protein] -> 13-methyl-3-oxo-tetra-decanoyl-ACP + acyl carrier protein + CO2 | cytoplasm | 2.3.1.41 | Natranaerovirga_pectinivora_DSM_24629__.RAST.CDS.2666 and Natranaerovirga_pectinivora_DSM_24629__.RAST.CDS.2671 | -
13-methyl-3-oxo-tetra-decanoyl-ACPNADP+ oxidoreductase | 13-methyl-3-oxo-tetra-decanoyl-ACP + H+ + NADPH <-> 13-methyl-3-hydroxy-tetra-decanoyl-ACP + NADP+ | cytoplasm | 1.1.1.100 | Natranaerovirga_pectinivora_DSM_24629__.RAST.CDS.718 or Natranaerovirga_pectinivora_DSM_24629__.RAST.CDS.2240 or Natranaerovirga_pectinivora_DSM_24629__.RAST.CDS.2670 or Natranaerovirga_pectinivora_DSM_24629__.RAST.CDS.1296 | -
13-methyl-3-hydroxy-tetra-decanoyl-ACP hydro-lyase | 13-methyl-3-hydroxy-tetra-decanoyl-ACP -> 13-methyl-trans-tetra-dec-2-enoyl-ACP + H2O | cytoplasm | 4.2.1.59 | - | -
13mtmrs2eACP[c][e]:nad[c]P+ oxidoreductase (A-specific) | 13-methyl-trans-tetra-dec-2-enoyl-ACP + H+ + NADPH -> 13-methyl-tetra-decanoyl-ACP + NADP+ | cytoplasm | 1.3.1.10 | - | -
13-methyl-tetra-decanoyl-ACPmalonyl-[acyl-carrier-protein] C-acyltransferase (decarboxylating) | 13-methyl-tetra-decanoyl-ACP + H+ + Malonyl-[acyl-carrier protein] -> 15-methyl-3-oxo-hexa-decanoyl-ACP + acyl carrier protein + CO2 | cytoplasm | 2.3.1.41 | Natranaerovirga_pectinivora_DSM_24629__.RAST.CDS.2666 and Natranaerovirga_pectinivora_DSM_24629__.RAST.CDS.2671 | -
15-methyl-3-oxo-hexa-decanoyl-ACPNADP+ oxidoreductase | 15-methyl-3-oxo-hexa-decanoyl-ACP + H+ + NADPH <-> 15-methyl-3-hydroxy-hexa-decanoyl-ACP + NADP+ | cytoplasm | 1.1.1.100 | Natranaerovirga_pectinivora_DSM_24629__.RAST.CDS.718 or Natranaerovirga_pectinivora_DSM_24629__.RAST.CDS.1296 or Natranaerovirga_pectinivora_DSM_24629__.RAST.CDS.2240 or Natranaerovirga_pectinivora_DSM_24629__.RAST.CDS.2670 | -
15-methyl-3-hydroxy-hexa-decanoyl-ACP hydro-lyase | 15-methyl-3-hydroxy-hexa-decanoyl-ACP -> 15-methyl-trans-hexa-dec-2-enoyl-ACP + H2O | cytoplasm | 4.2.1.59 | - | -
15mtpalm2eACP[c][e]:nad[c]P+ oxidoreductase (A-specific) | 15-methyl-trans-hexa-dec-2-enoyl-ACP + H+ + NADPH -> 15-methyl-hexa-decanoyl-ACP + NADP+ | cytoplasm | 1.3.1.10 | - | -
4-methyl-3-oxo-hexanoyl-ACPmalonyl-[acyl-carrier-protein] C-acyltransferase (decarboxylating) | 2-methylbutanoyl-ACP,2-methylbutyryl-ACP + H+ + Malonyl-[acyl-carrier protein] -> 4-methyl-3-oxo-hexanoyl-ACP + acyl carrier protein + CO2 | cytoplasm | 2.3.1.41 | Natranaerovirga_pectinivora_DSM_24629__.RAST.CDS.2666 and Natranaerovirga_pectinivora_DSM_24629__.RAST.CDS.2671 | -
4-methyl-3-oxo-hexanoyl-ACPNADP+ oxidoreductase | 4-methyl-3-oxo-hexanoyl-ACP + H+ + NADPH <-> 4-methyl-3-hydroxy-hexanoyl-ACP + NADP+ | cytoplasm | 1.1.1.100 | Natranaerovirga_pectinivora_DSM_24629__.RAST.CDS.718 or Natranaerovirga_pectinivora_DSM_24629__.RAST.CDS.1296 or Natranaerovirga_pectinivora_DSM_24629__.RAST.CDS.2670 or Natranaerovirga_pectinivora_DSM_24629__.RAST.CDS.2240 | -
4-methyl-3-hydroxy-hexanoyl-ACP hydro-lyase | 4-methyl-3-hydroxy-hexanoyl-ACP -> 4-methyl-trans-hex-2-enoyl-ACP + H2O | cytoplasm | 4.2.1.59 | - | -
4mthex2eACP[c][e]:nad[c]P+ oxidoreductase (A-specific) | 4-methyl-trans-hex-2-enoyl-ACP + H+ + NADPH -> 4-methyl-hexanoyl-ACP + NADP+ | cytoplasm | 1.3.1.10 | - | -
4-methyl-hexanoyl-ACPmalonyl-[acyl-carrier-protein] C-acyltransferase (decarboxylating) | 4-methyl-hexanoyl-ACP + H+ + Malonyl-[acyl-carrier protein] -> 6-methyl-3-oxo-octanoyl-ACP + acyl carrier protein + CO2 | cytoplasm | 2.3.1.41 | Natranaerovirga_pectinivora_DSM_24629__.RAST.CDS.2671 and Natranaerovirga_pectinivora_DSM_24629__.RAST.CDS.2666 | -
6-methyl-3-oxo-octanoyl-ACPNADP+ oxidoreductase | 6-methyl-3-oxo-octanoyl-ACP + H+ + NADPH <-> 6-methyl-3-hydroxy-octanoyl-ACP + NADP+ | cytoplasm | 1.1.1.100 | Natranaerovirga_pectinivora_DSM_24629__.RAST.CDS.718 or Natranaerovirga_pectinivora_DSM_24629__.RAST.CDS.2240 or Natranaerovirga_pectinivora_DSM_24629__.RAST.CDS.2670 or Natranaerovirga_pectinivora_DSM_24629__.RAST.CDS.1296 | -
6-methyl-3-hydroxy-octanoyl-ACP hydro-lyase | 6-methyl-3-hydroxy-octanoyl-ACP -> 6-methyl-trans-oct-2-enoyl-ACP + H2O | cytoplasm | 4.2.1.59 | - | -
6-methyl-trans-oct-2-enoyl-ACPNAD+ oxidoreductase (A-specific) | 6-methyl-trans-oct-2-enoyl-ACP + H+ + NADH -> 6-methyl-octanoyl-ACP + NAD+ | cytoplasm | 1.3.1.9 | - | -
6-methyl-octanoyl-ACPmalonyl-[acyl-carrier-protein] C-acyltransferase (decarboxylating) | 6-methyl-octanoyl-ACP + H+ + Malonyl-[acyl-carrier protein] -> 8-methyl-3-oxo-decanoyl-ACP + acyl carrier protein + CO2 | cytoplasm | 2.3.1.41 | Natranaerovirga_pectinivora_DSM_24629__.RAST.CDS.2671 and Natranaerovirga_pectinivora_DSM_24629__.RAST.CDS.2666 | -
8-methyl-3-oxo-decanoyl-ACPNADP+ oxidoreductase | 8-methyl-3-oxo-decanoyl-ACP + H+ + NADPH <-> 8-methyl-3-hydroxy-decanoyl-ACP + NADP+ | cytoplasm | 1.1.1.100 | Natranaerovirga_pectinivora_DSM_24629__.RAST.CDS.718 or Natranaerovirga_pectinivora_DSM_24629__.RAST.CDS.2670 or Natranaerovirga_pectinivora_DSM_24629__.RAST.CDS.2240 or Natranaerovirga_pectinivora_DSM_24629__.RAST.CDS.1296 | -
8-methyl-3-hydroxy-decanoyl-ACP hydro-lyase | 8-methyl-3-hydroxy-decanoyl-ACP -> 8-methyl-trans-dec-2-enoyl-ACP + H2O | cytoplasm | 4.2.1.59 | - | -
8mtdec2eACP[c][e]:nad[c]P+ oxidoreductase (A-specific) | 8-methyl-trans-dec-2-enoyl-ACP + H+ + NADPH -> 8-methyl-decanoyl-ACP + NADP+ | cytoplasm | 1.3.1.10 | - | -
8-methyl-decanoyl-ACPmalonyl-[acyl-carrier-protein] C-acyltransferase (decarboxylating) | 8-methyl-decanoyl-ACP + H+ + Malonyl-[acyl-carrier protein] -> 10-methyl-3-oxo-dodecanoyl-ACP + acyl carrier protein + CO2 | cytoplasm | 2.3.1.41 | Natranaerovirga_pectinivora_DSM_24629__.RAST.CDS.2666 and Natranaerovirga_pectinivora_DSM_24629__.RAST.CDS.2671 | -
10-methyl-3-oxo-dodecanoyl-ACPNADP+ oxidoreductase | 10-methyl-3-oxo-dodecanoyl-ACP + H+ + NADPH <-> 10-methyl-3-hydroxy-dodecanoyl-ACP + NADP+ | cytoplasm | 1.1.1.100 | Natranaerovirga_pectinivora_DSM_24629__.RAST.CDS.2240 or Natranaerovirga_pectinivora_DSM_24629__.RAST.CDS.2670 or Natranaerovirga_pectinivora_DSM_24629__.RAST.CDS.1296 or Natranaerovirga_pectinivora_DSM_24629__.RAST.CDS.718 | -
10-methyl-3-hydroxy-dodecanoyl-ACP hydro-lyase | 10-methyl-3-hydroxy-dodecanoyl-ACP -> 10-methyl-trans-dodec-2-enoyl-ACP + H2O | cytoplasm | 4.2.1.59 | - | -
10mtddec2eACP[c][e]:nad[c]P+ oxidoreductase (A-specific) | 10-methyl-trans-dodec-2-enoyl-ACP + H+ + NADPH -> 10-methyl-dodecanoyl-ACP + NADP+ | cytoplasm | 1.3.1.10 | - | -
10-methyl-dodecanoyl-ACPmalonyl-[acyl-carrier-protein] C-acyltransferase (decarboxylating) | 10-methyl-dodecanoyl-ACP + H+ + Malonyl-[acyl-carrier protein] -> 12-methyl-3-oxo-tetra-decanoyl-ACP + acyl carrier protein + CO2 | cytoplasm | 2.3.1.41 | Natranaerovirga_pectinivora_DSM_24629__.RAST.CDS.2666 and Natranaerovirga_pectinivora_DSM_24629__.RAST.CDS.2671 | -
12-methyl-3-oxo-tetra-decanoyl-ACPNADP+ oxidoreductase | 12-methyl-3-oxo-tetra-decanoyl-ACP + H+ + NADPH <-> 12-methyl-3-hydroxy-tetra-decanoyl-ACP + NADP+ | cytoplasm | 1.1.1.100 | Natranaerovirga_pectinivora_DSM_24629__.RAST.CDS.718 or Natranaerovirga_pectinivora_DSM_24629__.RAST.CDS.2240 or Natranaerovirga_pectinivora_DSM_24629__.RAST.CDS.2670 or Natranaerovirga_pectinivora_DSM_24629__.RAST.CDS.1296 | -
12-methyl-3-hydroxy-tetra-decanoyl-ACP hydro-lyase | 12-methyl-3-hydroxy-tetra-decanoyl-ACP -> 12-methyl-trans-tetra-dec-2-enoyl-ACP + H2O | cytoplasm | 4.2.1.59 | - | -
12mtmrs2eACP[c][e]:nad[c]P+ oxidoreductase (A-specific) | 12-methyl-trans-tetra-dec-2-enoyl-ACP + H+ + NADPH -> 12-methyl-tetra-decanoyl-ACP + NADP+ | cytoplasm | 1.3.1.10 | - | -
12-methyl-tetra-decanoyl-ACPmalonyl-[acyl-carrier-protein] C-acyltransferase (decarboxylating) | 12-methyl-tetra-decanoyl-ACP + H+ + Malonyl-[acyl-carrier protein] -> 14-methyl-3-oxo-hexa-decanoyl-ACP + acyl carrier protein + CO2 | cytoplasm | 2.3.1.41 | Natranaerovirga_pectinivora_DSM_24629__.RAST.CDS.2666 and Natranaerovirga_pectinivora_DSM_24629__.RAST.CDS.2671 | -
14-methyl-3-oxo-hexa-decanoyl-ACPNADP+ oxidoreductase | 14-methyl-3-oxo-hexa-decanoyl-ACP + H+ + NADPH <-> 14-methyl-3-hydroxy-hexa-decanoyl-ACP + NADP+ | cytoplasm | 1.1.1.100 | Natranaerovirga_pectinivora_DSM_24629__.RAST.CDS.2240 or Natranaerovirga_pectinivora_DSM_24629__.RAST.CDS.2670 or Natranaerovirga_pectinivora_DSM_24629__.RAST.CDS.1296 or Natranaerovirga_pectinivora_DSM_24629__.RAST.CDS.718 | -
14-methyl-3-hydroxy-hexa-decanoyl-ACP hydro-lyase | 14-methyl-3-hydroxy-hexa-decanoyl-ACP -> 14-methyl-trans-hexa-dec-2-enoyl-ACP + H2O | cytoplasm | 4.2.1.59 | - | -
14mtpalm2eACP[c][e]:nad[c]P+ oxidoreductase (A-specific) | 14-methyl-trans-hexa-dec-2-enoyl-ACP + H+ + NADPH -> 14-methyl-hexa-decanoyl-ACP + NADP+ | cytoplasm | 1.3.1.10 | - | -
4-methyl-pentanoyl-ACPmalonyl-[acyl-carrier-protein] C-acyltransferase (decarboxylating) | 4-methyl-pentanoyl-ACP + H+ + Malonyl-[acyl-carrier protein] -> 6-methyl-3-oxo-heptanoyl-ACP + acyl carrier protein + CO2 | cytoplasm | 2.3.1.41 | Natranaerovirga_pectinivora_DSM_24629__.RAST.CDS.2666 and Natranaerovirga_pectinivora_DSM_24629__.RAST.CDS.2671 | -
6-methyl-3-oxo-heptanoyl-ACPNADP+ oxidoreductase | 6-methyl-3-oxo-heptanoyl-ACP + H+ + NADPH <-> 6-methyl-3-hydroxy-heptanoyl-ACP + NADP+ | cytoplasm | 1.1.1.100 | Natranaerovirga_pectinivora_DSM_24629__.RAST.CDS.1296 or Natranaerovirga_pectinivora_DSM_24629__.RAST.CDS.2240 or Natranaerovirga_pectinivora_DSM_24629__.RAST.CDS.2670 or Natranaerovirga_pectinivora_DSM_24629__.RAST.CDS.718 | -
3-oxoacyl-[acyl-carrier-protein] synthase (n-C6:0) | Butyryl-ACP (n-C4:0ACP) + H+ + Malonyl-[acyl-carrier protein] -> 3-Oxohexanoyl-[acyl-carrier protein] + acyl carrier protein + CO2 | cytoplasm | 2.3.1.41 | Natranaerovirga_pectinivora_DSM_24629__.RAST.CDS.2666 and Natranaerovirga_pectinivora_DSM_24629__.RAST.CDS.2671 | -
3-oxoacyl-[acyl-carrier-protein] reductase (n-C6:0) | 3-Oxohexanoyl-[acyl-carrier protein] + H+ + NADPH <-> (R)-3-Hydroxyhexanoyl-[acyl-carrier protein] + NADP+ | cytoplasm | 1.1.1.100 | Natranaerovirga_pectinivora_DSM_24629__.RAST.CDS.718 or Natranaerovirga_pectinivora_DSM_24629__.RAST.CDS.1296 or Natranaerovirga_pectinivora_DSM_24629__.RAST.CDS.2670 or Natranaerovirga_pectinivora_DSM_24629__.RAST.CDS.2240 | -
6-methyl-heptanoyl-ACPmalonyl-[acyl-carrier-protein] C-acyltransferase (decarboxylating) | 6-methyl-heptanoyl-ACP + H+ + Malonyl-[acyl-carrier protein] -> 8-methyl-3-oxo-nonanoyl-ACP + acyl carrier protein + CO2 | cytoplasm | 2.3.1.41 | Natranaerovirga_pectinivora_DSM_24629__.RAST.CDS.2671 and Natranaerovirga_pectinivora_DSM_24629__.RAST.CDS.2666 | -
8-methyl-3-oxo-nonanoyl-ACPNADP+ oxidoreductase | 8-methyl-3-oxo-nonanoyl-ACP + H+ + NADPH <-> 8-methyl-3-hydroxy-nonanoyl-ACP + NADP+ | cytoplasm | 1.1.1.100 | Natranaerovirga_pectinivora_DSM_24629__.RAST.CDS.718 or Natranaerovirga_pectinivora_DSM_24629__.RAST.CDS.2670 or Natranaerovirga_pectinivora_DSM_24629__.RAST.CDS.2240 or Natranaerovirga_pectinivora_DSM_24629__.RAST.CDS.1296 | -
3-oxoacyl-[acyl-carrier-protein] synthase (n-C8:0) | H+ + Hexanoyl-ACP (n-C6:0ACP) + Malonyl-[acyl-carrier protein] -> 3-Oxooctanoyl-[acyl-carrier protein] + acyl carrier protein + CO2 | cytoplasm | 2.3.1.41 | Natranaerovirga_pectinivora_DSM_24629__.RAST.CDS.2671 and Natranaerovirga_pectinivora_DSM_24629__.RAST.CDS.2666 | -
3-oxoacyl-[acyl-carrier-protein] reductase (n-C8:0) | 3-Oxooctanoyl-[acyl-carrier protein] + H+ + NADPH <-> (R)-3-Hydroxyoctanoyl-[acyl-carrier protein] + NADP+ | cytoplasm | 1.1.1.100 | Natranaerovirga_pectinivora_DSM_24629__.RAST.CDS.718 or Natranaerovirga_pectinivora_DSM_24629__.RAST.CDS.1296 or Natranaerovirga_pectinivora_DSM_24629__.RAST.CDS.2240 or Natranaerovirga_pectinivora_DSM_24629__.RAST.CDS.2670 | -
8-methyl-nonanoyl-ACPmalonyl-[acyl-carrier-protein] C-acyltransferase (decarboxylating) | 8-methyl-nonanoyl-ACP + H+ + Malonyl-[acyl-carrier protein] -> 10-methyl-3-oxo-undecanoyl-ACP + acyl carrier protein + CO2 | cytoplasm | 2.3.1.41 | Natranaerovirga_pectinivora_DSM_24629__.RAST.CDS.2666 and Natranaerovirga_pectinivora_DSM_24629__.RAST.CDS.2671 | -
10-methyl-3-oxo-undecanoyl-ACPNADP+ oxidoreductase | 10-methyl-3-oxo-undecanoyl-ACP + H+ + NADPH <-> 10-methyl-3-hydroxy-undecanoyl-ACP + NADP+ | cytoplasm | 1.1.1.100 | Natranaerovirga_pectinivora_DSM_24629__.RAST.CDS.2240 or Natranaerovirga_pectinivora_DSM_24629__.RAST.CDS.2670 or Natranaerovirga_pectinivora_DSM_24629__.RAST.CDS.1296 or Natranaerovirga_pectinivora_DSM_24629__.RAST.CDS.718 | -
3-hydroxyacyl-CoA dehydrogenase (acetoacetyl-CoA) | Acetoacetyl-CoA + H+ + NADH <-> (S)-3-hydroxybutanoyl-CoA(4-) + NAD+ | cytoplasm | 1.1.1.35 | - | -
3-hydroxyacyl-CoA dehydratase (3-hydroxybutanoyl-CoA) | (S)-3-hydroxybutanoyl-CoA(4-) <-> crotonoyl-CoA(4-) + H2O | cytoplasm | 4.2.1.17 | - | -
beta-ketoacyl-ACP synthase | Acetyl-ACP + H+ + Malonyl-[acyl-carrier protein] -> acyl carrier protein + Acetoacetyl-ACP + CO2 | cytoplasm | 2.3.1.41 | Natranaerovirga_pectinivora_DSM_24629__.RAST.CDS.2671 and Natranaerovirga_pectinivora_DSM_24629__.RAST.CDS.2666 | -
3-oxoacyl-[acyl-carrier-protein] reductase (n-C4:0) | Acetoacetyl-ACP + H+ + NADPH <-> (3R)-3-Hydroxyacyl-[acyl-carrier protein] + NADP+ | cytoplasm | 1.1.1.100 | Natranaerovirga_pectinivora_DSM_24629__.RAST.CDS.718 or Natranaerovirga_pectinivora_DSM_24629__.RAST.CDS.2670 or Natranaerovirga_pectinivora_DSM_24629__.RAST.CDS.2240 or Natranaerovirga_pectinivora_DSM_24629__.RAST.CDS.1296 | -